A KEGG organism pathway
Organism: Streptomyces prasinus (Prokaryotes > Bacteria > Actinomycetota > Streptomyces)
The steps and any description are KEGG's general ones. This genome's genes are matched to them by orthology.

[Reactions]
- UDP-glucose <=> UDP-glucuronate. UDP-glucose + H2O + 2 NAD+ <=> UDP-glucuronate + 2 NADH + 2 H+ (R00286, EC 1.1.1.22). Catalysed by UDPglucose 6-dehydrogenase: CP972_14615.
- D-Xylulose <=> D-Xylulose 5-phosphate. ATP + D-Xylulose <=> ADP + D-Xylulose 5-phosphate (R01639, EC 2.7.1.17). Catalysed by xylulokinase: CP972_11660, xylB (CP972_05250).
- Pectin => Pectate. Pectin + n H2O <=> n Methanol + Pectate (R02362, EC 3.1.1.11). Catalysed by pectinesterase: CP972_08515, CP972_16910.
- D-Glucose 1-phosphate => UDP-glucose. UTP + D-Glucose 1-phosphate <=> Diphosphate + UDP-glucose (R00289, EC 2.7.7.9). Catalysed by UTP--glucose-1-phosphate uridylyltransferase: galU (CP972_15245).
- L-Xylulose <=> L-Xylulose 1-phosphate. ATP + L-Xylulose <=> ADP + L-Xylulose 1-phosphate (R01902, EC 2.7.1.5). Catalysed by rhamnulokinase: CP972_32605.
- L-Xylulose <=> L-Lyxose (R01906, EC 5.3.1.-). Catalysed by L-rhamnose isomerase / sugar isomerase: rhaI (CP972_32615).
- D-Xylose <=> D-Xylulose (R01432, EC 5.3.1.5). Catalysed by xylose isomerase: xylA (CP972_05245).
- Xylitol => D-Xylose. Xylitol + Oxygen <=> D-Xylose + Hydrogen peroxide (R07152, EC 1.1.3.41). Catalysed by alditol oxidase: CP972_28580.
- Pectate => 4-(4-Deoxy-alpha-D-gluc-4-enuronosyl)-D-galacturonate. Pectate <=> 4-(4-Deoxy-alpha-D-gluc-4-enuronosyl)-D-galacturonate + Pectate (R02361, EC 4.2.2.2). Catalysed by pectate lyase: CP972_16910, CP972_08520, CP972_27195; pectate lyase: CP972_08505, CP972_05005.
- D-Ribulose 5-phosphate <=> D-Xylulose 5-phosphate (R01529, EC 5.1.3.1). Catalysed by ribulose-phosphate 3-epimerase: rpe (CP972_06335).
- D-Ribitol 5-phosphate <=> D-Ribulose 5-phosphate. D-Ribitol 5-phosphate + NADP+ <=> D-Ribulose 5-phosphate + NADPH + H+ (R01525, EC 1.1.1.405). Catalysed by ribitol-5-phosphate 2-dehydrogenase (NADP+) / D-ribitol-5-phosphate cytidylyltransferase: CP972_12305.
- D-Ribulose 1-phosphate <=> Glycerone phosphate + Glycolaldehyde (R12696, EC 4.1.2.17). Catalysed by L-fuculose-phosphate aldolase: CP972_08365.
- D-Ribitol 5-phosphate <=> CDP-ribitol. CTP + D-Ribitol 5-phosphate <=> Diphosphate + CDP-ribitol (R02921, EC 2.7.7.40). Catalysed by ribitol-5-phosphate 2-dehydrogenase (NADP+) / D-ribitol-5-phosphate cytidylyltransferase: CP972_12305.

Name of this pathway: Pentose and glucuronate interconversions - Streptomyces prasinus
KEGG pathway spra00040
Class: Metabolism > Carbohydrate metabolism
